Organism: Reichenbachiella faecimaris. Proteins placed by automatic annotation (unreviewed entries).

Sub-pathway: (S)-malate from fumarate
Step 1 of 1: fumarate hydratase (EC 4.2.1.2). Genes: fumC (SAMN04488029_2567, A0A1W2GGQ1)
  (S)-malate = fumarate + H2O [RHEA:12460]

Sub-pathway: isocitrate from oxaloacetate
Step 1 of 2: citrate synthase (unknown stereospecificity) (EC 2.3.3.16); citrate (Si)-synthase (EC 2.3.3.1). Genes: SAMN04488029_0429 (A0A1W2G5Y5)
  oxaloacetate + acetyl-CoA + H2O = citrate + CoA + H(+) [RHEA:16845]
Step 2 of 2: aconitate hydratase (EC 4.2.1.3). Genes: SAMN04488029_3301 (A0A1W2GLI6)
  citrate = D-threo-isocitrate [RHEA:10336]

Sub-pathway: succinate from succinyl-CoA (ligase route)
Step 1 of 1: succinate--CoA ligase (ADP-forming) (EC 6.2.1.5); succinate--CoA ligase (GDP-forming) (EC 6.2.1.4). Genes: sucD (SAMN04488029_1086, A0A1W2G7S5), sucC (SAMN04488029_2584, A0A1W2GGV5)
  succinate + ATP + CoA = succinyl-CoA + ADP + phosphate [RHEA:17661]
  GTP + succinate + CoA = succinyl-CoA + GDP + phosphate [RHEA:22120]

Pathway: tricarboxylic acid cycle (carbohydrate metabolism) in Reichenbachiella faecimaris.
